# Encephalocraniocutaneous Lipomatosis

Organism: Mus musculus
Source: Rat Genome Database disease ontology annotations
Evidence codes: ISO sequence orthology

Genes annotated directly (1):
- Fgfr1 (fibroblast growth factor receptor 1): ISO from CTD; ISO from OMIM; ISO from ClinVar PMID:10861678

Identifier: DOID:9007632
Synonyms: ECCL; Fishman syndrome
Parent terms: is a lipomatosis; is a eye disease; is a Neurocutaneous Syndromes
